Pathway: Sulfur metabolism - Lonchura striata (white-rumped munia)
KEGG pathway lsr00920
Organism: Lonchura striata (white-rumped munia) (Eukaryotes > Animals > Birds > Passeriformes)
The steps and any description are KEGG's general ones. This genome's genes are matched to them by orthology.
Class: Metabolism > Energy metabolism

Reactions:
  Sulfate <=> Adenylyl sulfate. ATP + Sulfate <=> Diphosphate + Adenylyl sulfate (R00529, EC 2.7.7.4). Catalysed by 3'-phosphoadenosine 5'-phosphosulfate synthase: PAPSS1 (110468008), PAPSS2 (110474023).
  Adenylyl sulfate => 3'-Phosphoadenylyl sulfate. ATP + Adenylyl sulfate <=> ADP + 3'-Phosphoadenylyl sulfate (R00509, EC 2.7.1.25). Catalysed by 3'-phosphoadenosine 5'-phosphosulfate synthase: PAPSS1, PAPSS2.
  3'-Phosphoadenylyl sulfate => Adenylyl sulfate. 3'-Phosphoadenylyl sulfate + H2O <=> Adenylyl sulfate + Orthophosphate (R00508, EC 3.1.3.7). Catalysed by 3'(2'), 5'-bisphosphate nucleotidase: BPNT1 (110479485); Golgi-resident PAP phosphatase: BPNT2 (110484755).
  Sulfite => Sulfate. Sulfite + Oxygen + H2O <=> Sulfate + Hydrogen peroxide (R00533, EC 1.8.3.1). Catalysed by sulfite oxidase: SUOX (110482131).
  Hydrogen sulfide => S-Sulfanylglutathione. Hydrogen sulfide + Glutathione + Quinone <=> S-Sulfanylglutathione + Hydroquinone (R11929, EC 1.8.5.8). Catalysed by eukaryotic sulfide quinone oxidoreductase: SQOR (110474252).
  S-Sulfanylglutathione => Sulfite. S-Sulfanylglutathione + Oxygen + H2O <=> Glutathione + Sulfite (R08678, EC 1.13.11.18). Catalysed by sulfur dioxygenase: ETHE1 (110481566).
  Methanethiol => Hydrogen sulfide. Methanethiol + Oxygen + H2O <=> Hydrogen sulfide + Formaldehyde + Hydrogen peroxide (R01851, EC 1.8.3.4). Catalysed by methanethiol oxidase: SELENBP1 (110482671).
  Thiosulfate => Sulfite. Thiosulfate + Cyanide ion <=> Sulfite + Thiocyanate (R01931, EC 2.8.1.1). Catalysed by thiosulfate/3-mercaptopyruvate sulfurtransferase: MPST (110483870), TST (110483871).
